beta-Alanine metabolism - Akkermansia biwaensis
KEGG pathway abiw00410
Organism: Akkermansia biwaensis (Prokaryotes > Bacteria > Verrucomicrobiota > Akkermansia)
Genes are placed on KEGG's reference pathway by orthology. The organism may not use every step.
Class: Metabolism > Metabolism of other amino acids

## Reactions
- beta-Alanine => Pantothenate. ATP + (R)-Pantoate + beta-Alanine <=> AMP + Diphosphate + Pantothenate (R02473, EC 6.3.2.1). Catalysed by pantoate--beta-alanine ligase: panC (Abiwalacus_14480).
- L-Aspartate => beta-Alanine. L-Aspartate <=> beta-Alanine + CO2 (R00489, EC 4.1.1.11, 4.1.1.15). Catalysed by aspartate 1-decarboxylase: panD (Abiwalacus_10560); glutamate decarboxylase: gadA (Abiwalacus_14910).

## Compounds on the reference map, across all species
Acetyl-CoA; L-Aspartate; Malonyl-CoA; beta-Alanine; Propanoyl-CoA; Uracil; L-Histidine; 3-Oxopropanoate; Spermidine; 4-Aminobutanoate; Malonate; Carnosine; 5,6-Dihydrouracil; 4-Aminobutyraldehyde; Spermine; Propynoate; Pantothenate; Propenoyl-CoA; 1,3-Diaminopropane; 3-Hydroxypropanoate; N-Acetyl-beta-alanine; beta-Alanyl-N(pi)-methyl-L-histidine; beta-Alanyl-CoA; 3-Ureidopropionate; D-4'-Phosphopantothenate; Quinolinate; beta-Alanyl-L-arginine; beta-Alanyl-L-lysine; 3-Aminopropanal; 3-Hydroxypropionyl-CoA; beta-Nitropropanoate; 3-Aminopropiononitrile

## Related pathways
- Fatty acid biosynthesis; Pyrimidine metabolism; Alanine, aspartate and glutamate metabolism; Arginine and proline metabolism; Propanoate metabolism; Pantothenate and CoA biosynthesis
